# Predicted complex ANKRD11-GPS2-HDAC3-NCOR1 and others
Organism: Homo sapiens
Complex Portal accession: CPX-11157

Components:
HDAC3 (Histone deacetylase 3, UniProt O15379)
TBL1X (F-box-like/WD repeat-containing protein TBL1X, UniProt O60907)
NCOR1 (Nuclear receptor corepressor 1, UniProt O75376)
GPS2 (G protein pathway suppressor 2, UniProt Q13227)
ANKRD11 (Ankyrin repeat domain-containing protein 11, UniProt Q6UB99)
TBL1Y (F-box-like/WD repeat-containing protein TBL1Y, UniProt Q9BQ87)
TBL1XR1 (F-box-like/WD repeat-containing protein TBL1XR1, UniProt Q9BZK7)

hu.MAP: huMAP3_06120.1
Evidence: machine learning method evidence used in automatic assertion (ECO:0008004)